# Protein modification > glycosylation > N-linked glycosylation > dolichol-phosphate-glucose synthase (ALG5)

Organism: Oropetium thomaeum
Source: MapMan bin assignment (PLAZA 5.0)

Genes assigned to this bin (1):
- Ot_Chr4_g23702

Identifier: 18.1.1.3
Parent bin: Protein modification > glycosylation > N-linked glycosylation
